# gene30927-v1.0-hybrid targets

Organism: Fragaria vesca
Source: PlantRegMap
Method: promoter motif matches that lie in conserved elements or pass the FunTFBS conservation filter

Targets with a functional binding site (FunTFBS) (3):
gene08045-v1.0-hybrid, gene09512-v1.0-hybrid, gene10928-v1.0-hybrid

Targets with a motif in a conserved element (42):
gene01260-v1.0-hybrid, gene02556-v1.0-hybrid, gene02597-v1.0-hybrid, gene03979-v1.0-hybrid, gene05970-v1.0-hybrid, gene07671-v1.0-hybrid, gene07997-v1.0-hybrid, gene08440-v1.0-hybrid, gene08721-v1.0-hybrid, gene09207-v1.0-hybrid, gene09247-v1.0-hybrid, gene09411-v1.0-hybrid, gene09412-v1.0-hybrid, gene09703-v1.0-hybrid, gene11142-v1.0-hybrid, gene11912-v1.0-hybrid, gene11980-v1.0-hybrid, gene12102-v1.0-hybrid, gene12103-v1.0-hybrid, gene12197-v1.0-hybrid, gene12198-v1.0-hybrid, gene13698-v1.0-hybrid, gene14537-v1.0-hybrid, gene15019-v1.0-hybrid, gene15960-v1.0-hybrid,
gene16467-v1.0-hybrid, gene17276-v1.0-hybrid, gene17708-v1.0-hybrid, gene18792-v1.0-hybrid, gene19188-v1.0-hybrid, gene19943-v1.0-hybrid, gene20345-v1.0-hybrid, gene21033-v1.0-hybrid, gene21559-v1.0-hybrid, gene22201-v1.0-hybrid, gene22888-v1.0-hybrid, gene22889-v1.0-hybrid, gene22923-v1.0-hybrid, gene28393-v1.0-hybrid, gene28920-v1.0-hybrid, gene31045-v1.0-hybrid, gene32494-v1.0-hybrid
